# Amino acid metabolism > amino acid degradation > lysine

Organism: Marchantia polymorpha
Source: MapMan bin assignment (MapMan store resource 538)

Amino acid metabolism > amino acid degradation > lysine > bifunctional lysine ketoglutarate reductase and saccharopine dehydrogenase (1):
mapoly0072s0092

Amino acid metabolism > amino acid degradation > lysine > piperideine-6-carboxylate dehydrogenase (1):
mapoly0118s0026

Amino acid metabolism > amino acid degradation > lysine > D-2-hydroxyglutarate synthase (1):
- mapoly0004s0239

Amino acid metabolism > amino acid degradation > lysine > D-2-hydroxyglutarate dehydrogenase (1):
- mapoly0113s0062

Identifier: 4.6.4
Parent bin: Amino acid metabolism > amino acid degradation
Child terms with annotated genes: Amino acid metabolism > amino acid degradation > lysine > bifunctional lysine ketoglutarate reductase and saccharopine dehydrogenase (1); Amino acid metabolism > amino acid degradation > lysine > piperideine-6-carboxylate dehydrogenase (1); Amino acid metabolism > amino acid degradation > lysine > D-2-hydroxyglutarate synthase (1); Amino acid metabolism > amino acid degradation > lysine > D-2-hydroxyglutarate dehydrogenase (1)
